L-arabinose degradation via L-ribulose in Bombilactobacillus mellifer

Class: Carbohydrate degradation. Proteins placed by automatic annotation (unreviewed entries).

Sub-pathway: D-xylulose 5-phosphate from L-arabinose (bacterial route)
Step 1 of 3: L-arabinose isomerase (EC 5.3.1.4). Genes: araA (JG30_07680, A0A0F4LTU3)
  beta-L-arabinopyranose = L-ribulose [RHEA:14821]
